Organism: Beta vulgaris
Source: MapMan bin assignment (PLAZA 5.0)

Hydroxyproline-rich glycoprotein activities (43):
EL10Ac1g00892 EL10Ac1g00936 EL10Ac2g03214 EL10Ac2g03493 EL10Ac2g03717 EL10Ac2g03724 EL10Ac2g04184 EL10Ac3g05175 EL10Ac3g05362 EL10Ac3g05656 EL10Ac3g05796 EL10Ac3g06286 EL10Ac3g06464 EL10Ac3g06482 EL10Ac3g06864 EL10Ac4g07566 EL10Ac4g08273 EL10Ac4g08274 EL10Ac4g08275 EL10Ac4g10353 EL10Ac5g10538 EL10Ac5g10539 EL10Ac5g10892 EL10Ac5g11433 EL10Ac5g11819
EL10Ac5g12587 EL10Ac5g12868 EL10Ac6g13120 EL10Ac6g14255 EL10Ac6g15668 EL10Ac7g16014 EL10Ac7g16225 EL10Ac7g16267 EL10Ac7g16536 EL10Ac7g17384 EL10Ac7g17569 EL10Ac8g18519 EL10Ac8g19349 EL10Ac9g20795 EL10Ac9g20833 EL10Ac9g21804 EL10Ac9g22513 EL10Ac9g22674

Expansin activities (24):
EL10Ac1g02125, EL10Ac2g04733, EL10Ac4g08147, EL10Ac4g08921, EL10Ac5g11035, EL10Ac5g11108, EL10Ac5g11110, EL10Ac5g11579, EL10Ac5g11969, EL10Ac5g12278, EL10Ac5g12279, EL10Ac5g12686, EL10Ac6g14973, EL10Ac7g16029, EL10Ac7g16683, EL10Ac7g18169, EL10Ac8g18612, EL10Ac9g20708, EL10Ac9g21185, EL10Ac9g21283, EL10Ac9g21284, EL10Ac9g21287, EL10Ac9g21556, EL10As14g24076

MapMan bin: Cell wall organisation > cell wall proteins
Identifier: 21.4
Parent bin: Cell wall organisation
Child terms with annotated genes: Cell wall organisation > cell wall proteins > hydroxyproline-rich glycoprotein activities (43); Cell wall organisation > cell wall proteins > expansin activities (24)
